Gpr26
Organism: Rattus norvegicus (translated from human by orthology)
Evidence: text mining, prediction, high-throughput screens or automatic expansion of pathway diagrams; not curated as such by hand
Identifier: Q9QXI3
Protein name: G protein-coupled receptor 26

Text-mined or predicted regulation:
1. Transcription factors without a cited paper, each regulates transcription of Gpr26: A0A8I5ZMQ8, Egr1, Esr1, Foxa1, Hnf4a, Mitf, Prdm14, Tfap2c, Tp53 [PAZAR, DoRothEA confidence D]